One subsystem of EMBL GEMs Rhodonellum psychrophilum GCM71 DSM 17998, a genome-scale metabolic model of Rhodonellum psychrophilum GCM71 DSM 17998: 4 reactions and 4 genes.
The model file names no subsystems; reactions are grouped by the subsystem or pathway that their identifiers have in BiGG, VMH, KEGG or MetaCyc, so a group may be only a fragment of its pathway.

1. Alpha-glucuronidase, de-branching xylan
   H2O + Xylan (4 backbone units, 1 glcur side chain) ⇌ D-Glucuronate + Xylotetraose  (cytosol)
   Genes: WP_019598358.1

2. Exo-xylosidase
   3 H2O + Xylotetraose ⇌ 4 D-Xylose  (cytosol)
   Genes: WP_019600652.1

3. Xylanase (endo-acting) (extracellular)
   H2O + Xylan (12 backbone units, 3 glcur side chain) → Xylan (4 backbone units, 1 glcur side chain) + Xylan (8 backbone units, 2 glcur side chain)  (extracellular space)
   Genes: WP_019596115.1 or WP_019596116.1

4. Xylanase (endo-acting) (extracellular)
   H2O + Xylan (8 backbone units, 2 glcur side chain) → 2 Xylan (4 backbone units, 1 glcur side chain)  (extracellular space)
   Genes: WP_019596115.1 or WP_019596116.1

Genes: WP_019598358.1, WP_019596115.1, WP_019596116.1, WP_019600652.1

Subsystem: Xylan Metabolism